Xam_rpfCGH_CSM_DEGs_workspace (davidoctaviobotero/Xpm_metabolic_model): Valine, leucine and isoleucine biosynthesis
Organism: Xanthomonas phaseoli pv. manihotis str. CIO151
5 reactions and 3 genes.
The model file names no subsystems; reactions are grouped by the subsystem or pathway that their identifiers have in BiGG, VMH, KEGG or MetaCyc, so a group may be only a fragment of its pathway.

- (S)-2-Aceto-2-hydroxybutanoate + Thiamine diphosphate <-> 2-Oxobutanoate + 2-(alpha-Hydroxyethyl)thiamine diphosphate in the cytosol. Acetolactate synthase, 2-Aceto-2-hydroxybutanoate forming (EC 2.2.1.6), encoded by (1185660.4.peg.3281 and unknown gene) or 1185660.4.peg.3282.
- (S)-2-Aceto-2-hydroxybutanoate <-> (R)-3-Hydroxy-3-methyl-2-oxopentanoate in the cytosol. Ketol-acid reductoisomerase (EC 1.1.1.86, 5.4.99.3), encoded by 1185660.4.peg.3280 or 1185660.4.peg.3280.
- H+ + NADPH + (R)-3-Hydroxy-3-methyl-2-oxopentanoate <-> NADP+ + (R)-2,3-Dihydroxy-3-methylpentanoate in the cytosol. Ketol-acid reductoisomerase, (R)-2,3-Dihydroxy-3-methylpentanoate forming (EC 1.1.1.86), encoded by 1185660.4.peg.3280 or 1185660.4.peg.3280.
- NADP+ + (R)-2,3-Dihydroxy-3-methylbutanoate <-> H+ + NADPH + 3-Hydroxy-3-methyl-2-oxobutanoic acid in the cytosol. Ketol-acid reductoisomerase, (R)-2,3-Dihydroxy-3-methylbutanoate forming (EC 1.1.1.86), encoded by 1185660.4.peg.3280 or 1185660.4.peg.3280.
- (S)-2-Acetolactate <-> 3-Hydroxy-3-methyl-2-oxobutanoic acid in the cytosol. Ketol-acid reductoisomerase,  3-Hydroxy-3-methyl-2-oxobutanoic acid forming (EC 1.1.1.86, 5.4.99.3), encoded by 1185660.4.peg.3280.

Genes: 1185660.4.peg.3281, 1185660.4.peg.3282, 1185660.4.peg.3280